Protein biosynthesis > ribosome biogenesis > rRNA biosynthesis > rRNA transcription > regulatory protein (NOF1)
Marchantia polymorpha, MapMan bin assignment (MapMan store resource 538)

Identifier: 17.1.1.1.2
Parent bin: Protein biosynthesis > ribosome biogenesis > rRNA biosynthesis > rRNA transcription

Genes assigned to this bin (1):
- mapoly0074s0025
